A KEGG organism pathway
Organism: Proteiniphilum saccharofermentans (Prokaryotes > Bacteria > Bacteroidota > Proteiniphilum)
The steps and any description are KEGG's general ones. This genome's genes are matched to them by orthology.

[Reactions]
* L-Aspartate => L-Asparagine. ATP + L-Aspartate + Ammonia <=> AMP + Diphosphate + L-Asparagine (R00483, EC 6.3.1.1). Catalysed by aspartate--ammonia ligase: asnA (PSM36_1862).
* L-Asparagine => L-Aspartate. L-Asparagine + H2O <=> L-Aspartate + Ammonia (R00485, EC 3.5.1.1). Catalysed by L-asparaginase: ansA1 (PSM36_0544), ansA3 (PSM36_1943).
* 3-Cyano-L-alanine => gamma-Glutamyl-beta-cyanoalanine. 3-Cyano-L-alanine + L-Glutamate <=> gamma-Glutamyl-beta-cyanoalanine + H2O (R03970, EC 2.3.2.2). Catalysed by gamma-glutamyltranspeptidase / glutathione hydrolase: PSM36_0795.
* 3-Aminopropiononitrile => gamma-Glutamyl-beta-aminopropiononitrile. 3-Aminopropiononitrile + L-Glutamate <=> gamma-Glutamyl-beta-aminopropiononitrile + H2O (R03971, EC 2.3.2.2). Catalysed by gamma-glutamyltranspeptidase / glutathione hydrolase: PSM36_0795.
* Dhurrin => (S)-4-Hydroxymandelonitrile. Dhurrin + H2O <=> (S)-4-Hydroxymandelonitrile + beta-D-Glucose (R10035, EC 3.2.1.21). Catalysed by beta-glucosidase: PSM36_0130, bglX (PSM36_2575), PSM36_3364.
* Glycine <=> L-Serine. 5,10-Methylenetetrahydrofolate + Glycine + H2O <=> Tetrahydrofolate + L-Serine (R00945, EC 2.1.2.1). Catalysed by glycine hydroxymethyltransferase: glyA (PSM36_2649).
* Prunasin => Mandelonitrile. Prunasin + H2O <=> Mandelonitrile + D-Glucose (R02558, EC 3.2.1.21). Catalysed by beta-glucosidase: PSM36_0130, bglX, PSM36_3364.
* Amygdalin => Prunasin. Prunasin + D-Glucose <=> Amygdalin + H2O (R02985, EC 3.2.1.21). Catalysed by beta-glucosidase: PSM36_0130, bglX, PSM36_3364.
* Lotaustralin => (2R)-2-Hydroxy-2-methylbutanenitrile. Lotaustralin + H2O <=> (2R)-2-Hydroxy-2-methylbutanenitrile + beta-D-Glucose (R10039, EC 3.2.1.21). Catalysed by beta-glucosidase: PSM36_0130, bglX, PSM36_3364.
* Linamarin => Acetone cyanohydrin. Linamarin + H2O <=> Acetone cyanohydrin + beta-D-Glucose (R10040, EC 3.2.1.21). Catalysed by beta-glucosidase: PSM36_0130, bglX, PSM36_3364.

Name of this pathway: Cyanoamino acid metabolism - Proteiniphilum saccharofermentans
KEGG pathway psac00460
Class: Metabolism > Metabolism of other amino acids
